ecYeastGEM (ecModels, model): Glycerophospholipid metabolism (part 9 of 10)
Organism: Saccharomyces cerevisiae S288C
1019 reactions and 41 genes.

- cardiolipin (1-18:0, 2-16:1, 3-18:1, 4-16:1) [mitochondrial membrane] + 1-acylglycerophosphocholine (16:0) [mitochondrial membrane] + 8.2305e-06 prot_Q06510 [cytoplasm] -> monolysocardiolipin (1-18:0, 2-16:1, 4-16:1) [mitochondrial membrane] + phosphatidylcholine (1-16:0, 2-18:1) [mitochondrial membrane]. MLCL (1-18:0, 2-16:1, 4-16:1):PC (1-16:0, 2-18:1) acyltransferase, mitochondrial membrane (reversible) (No1), encoded by TAZ1.
- monolysocardiolipin (1-18:0, 2-16:1, 4-16:1) [mitochondrial membrane] + phosphatidylcholine (1-16:0, 2-16:1) [mitochondrial membrane] + 8.2305e-06 prot_Q06510 [cytoplasm] -> cardiolipin (1-18:0, 2-16:1, 3-16:1, 4-16:1) [mitochondrial membrane] + 1-acylglycerophosphocholine (16:0) [mitochondrial membrane]. MLCL (1-18:0, 2-16:1, 4-16:1):PC (1-16:0, 2-16:1) acyltransferase, mitochondrial membrane (No1), encoded by TAZ1.
- H2O [mitochondrial membrane] + cardiolipin (1-18:0, 2-16:1, 3-16:1, 4-16:1) [mitochondrial membrane] + 1.7253e-06 prot_P53264 [cytoplasm] -> H+ [mitochondrial membrane] + monolysocardiolipin (2-16:1, 3-16:1, 4-16:1) [mitochondrial membrane] + stearate [mitochondrial membrane]. CL (1-18:0, 2-16:1, 3-16:1, 4-16:1) phospholipase (1-position), mitochondrial membrane (No1), encoded by CLD1.
- cardiolipin (1-18:0, 2-16:1, 3-16:1, 4-16:1) [mitochondrial membrane] + 1-acylglycerophosphocholine (16:0) [mitochondrial membrane] + 8.2305e-06 prot_Q06510 [cytoplasm] -> monolysocardiolipin (1-18:0, 2-16:1, 4-16:1) [mitochondrial membrane] + phosphatidylcholine (1-16:0, 2-16:1) [mitochondrial membrane]. MLCL (1-18:0, 2-16:1, 4-16:1):PC (1-16:0, 2-16:1) acyltransferase, mitochondrial membrane (reversible) (No1), encoded by TAZ1.
- monolysocardiolipin (1-18:0, 2-16:1, 4-16:1) [mitochondrial membrane] + phosphatidylcholine (1-16:1, 2-16:1) [mitochondrial membrane] + 8.2305e-06 prot_Q06510 [cytoplasm] -> cardiolipin (1-18:0, 2-16:1, 3-16:1, 4-16:1) [mitochondrial membrane] + 1-acylglycerophosphocholine (16:1) [mitochondrial membrane]. MLCL (1-18:0, 2-16:1, 4-16:1):PC (1-16:1, 2-16:1) acyltransferase, mitochondrial membrane (No1), encoded by TAZ1.
- cardiolipin (1-18:0, 2-16:1, 3-16:1, 4-16:1) [mitochondrial membrane] + 1-acylglycerophosphocholine (16:1) [mitochondrial membrane] + 8.2305e-06 prot_Q06510 [cytoplasm] -> monolysocardiolipin (1-18:0, 2-16:1, 4-16:1) [mitochondrial membrane] + phosphatidylcholine (1-16:1, 2-16:1) [mitochondrial membrane]. MLCL (1-18:0, 2-16:1, 4-16:1):PC (1-16:1, 2-16:1) acyltransferase, mitochondrial membrane (reversible) (No1), encoded by TAZ1.
- monolysocardiolipin (1-18:0, 2-16:1, 4-16:1) [mitochondrial membrane] + phosphatidylcholine (1-18:0, 2-16:1) [mitochondrial membrane] + 8.2305e-06 prot_Q06510 [cytoplasm] -> cardiolipin (1-18:0, 2-16:1, 3-16:1, 4-16:1) [mitochondrial membrane] + 1-acylglycerophosphocholine (18:0) [mitochondrial membrane]. MLCL (1-18:0, 2-16:1, 4-16:1):PC (1-18:0, 2-16:1) acyltransferase, mitochondrial membrane (No1), encoded by TAZ1.
- cardiolipin (1-18:0, 2-16:1, 3-16:1, 4-16:1) [mitochondrial membrane] + 1-acylglycerophosphocholine (18:0) [mitochondrial membrane] + 8.2305e-06 prot_Q06510 [cytoplasm] -> monolysocardiolipin (1-18:0, 2-16:1, 4-16:1) [mitochondrial membrane] + phosphatidylcholine (1-18:0, 2-16:1) [mitochondrial membrane]. MLCL (1-18:0, 2-16:1, 4-16:1):PC (1-18:0, 2-16:1) acyltransferase, mitochondrial membrane (reversible) (No1), encoded by TAZ1.
- monolysocardiolipin (1-18:0, 2-16:1, 4-16:1) [mitochondrial membrane] + phosphatidylcholine (1-18:1, 2-16:1) [mitochondrial membrane] + 8.2305e-06 prot_Q06510 [cytoplasm] -> cardiolipin (1-18:0, 2-16:1, 3-16:1, 4-16:1) [mitochondrial membrane] + 1-acylglycerophosphocholine (18:1) [mitochondrial membrane]. MLCL (1-18:0, 2-16:1, 4-16:1):PC (1-18:1, 2-16:1) acyltransferase, mitochondrial membrane (No1), encoded by TAZ1.
- cardiolipin (1-18:0, 2-16:1, 3-16:1, 4-16:1) [mitochondrial membrane] + 1-acylglycerophosphocholine (18:1) [mitochondrial membrane] + 8.2305e-06 prot_Q06510 [cytoplasm] -> monolysocardiolipin (1-18:0, 2-16:1, 4-16:1) [mitochondrial membrane] + phosphatidylcholine (1-18:1, 2-16:1) [mitochondrial membrane]. MLCL (1-18:0, 2-16:1, 4-16:1):PC (1-18:1, 2-16:1) acyltransferase, mitochondrial membrane (reversible) (No1), encoded by TAZ1.
- monolysocardiolipin (1-18:0, 2-16:1, 4-16:1) [mitochondrial membrane] + phosphatidylcholine (1-16:0, 2-18:1) [mitochondrial membrane] + 8.2305e-06 prot_Q06510 [cytoplasm] -> cardiolipin (1-18:0, 2-16:1, 3-18:1, 4-16:1) [mitochondrial membrane] + 1-acylglycerophosphocholine (16:0) [mitochondrial membrane]. MLCL (1-18:0, 2-16:1, 4-16:1):PC (1-16:0, 2-18:1) acyltransferase, mitochondrial membrane (No1), encoded by TAZ1.
- cardiolipin (1-18:0, 2-16:1, 3-18:1, 4-16:1) [mitochondrial membrane] + 1-acylglycerophosphocholine (16:1) [mitochondrial membrane] + 8.2305e-06 prot_Q06510 [cytoplasm] -> monolysocardiolipin (1-18:0, 2-16:1, 4-16:1) [mitochondrial membrane] + phosphatidylcholine (1-16:1, 2-18:1) [mitochondrial membrane]. MLCL (1-18:0, 2-16:1, 4-16:1):PC (1-16:1, 2-18:1) acyltransferase, mitochondrial membrane (reversible) (No1), encoded by TAZ1.
- monolysocardiolipin (1-18:0, 2-16:1, 4-16:1) [mitochondrial membrane] + phosphatidylcholine (1-16:1, 2-18:1) [mitochondrial membrane] + 8.2305e-06 prot_Q06510 [cytoplasm] -> cardiolipin (1-18:0, 2-16:1, 3-18:1, 4-16:1) [mitochondrial membrane] + 1-acylglycerophosphocholine (16:1) [mitochondrial membrane]. MLCL (1-18:0, 2-16:1, 4-16:1):PC (1-16:1, 2-18:1) acyltransferase, mitochondrial membrane (No1), encoded by TAZ1.
- cardiolipin (1-18:0, 2-16:1, 3-18:1, 4-16:1) [mitochondrial membrane] + 1-acylglycerophosphocholine (18:0) [mitochondrial membrane] + 8.2305e-06 prot_Q06510 [cytoplasm] -> monolysocardiolipin (1-18:0, 2-16:1, 4-16:1) [mitochondrial membrane] + phosphatidylcholine (1-18:0, 2-18:1) [mitochondrial membrane]. MLCL (1-18:0, 2-16:1, 4-16:1):PC (1-18:0, 2-18:1) acyltransferase, mitochondrial membrane (reversible) (No1), encoded by TAZ1.
- monolysocardiolipin (1-18:0, 2-16:1, 4-16:1) [mitochondrial membrane] + phosphatidylcholine (1-18:1, 2-18:1) [mitochondrial membrane] + 8.2305e-06 prot_Q06510 [cytoplasm] -> cardiolipin (1-18:0, 2-16:1, 3-18:1, 4-16:1) [mitochondrial membrane] + 1-acylglycerophosphocholine (18:1) [mitochondrial membrane]. MLCL (1-18:0, 2-16:1, 4-16:1):PC (1-18:1, 2-18:1) acyltransferase, mitochondrial membrane (No1), encoded by TAZ1.
- cardiolipin (1-18:0, 2-16:1, 3-18:1, 4-16:1) [mitochondrial membrane] + 1-acylglycerophosphocholine (18:1) [mitochondrial membrane] + 8.2305e-06 prot_Q06510 [cytoplasm] -> monolysocardiolipin (1-18:0, 2-16:1, 4-16:1) [mitochondrial membrane] + phosphatidylcholine (1-18:1, 2-18:1) [mitochondrial membrane]. MLCL (1-18:0, 2-16:1, 4-16:1):PC (1-18:1, 2-18:1) acyltransferase, mitochondrial membrane (reversible) (No1), encoded by TAZ1.
- monolysocardiolipin (1-16:1, 2-16:1, 4-18:1) [mitochondrial membrane] + phosphatidylcholine (1-18:1, 2-18:1) [mitochondrial membrane] + 8.2305e-06 prot_Q06510 [cytoplasm] -> 1-acylglycerophosphocholine (18:1) [mitochondrial membrane] + cardiolipin (1-16:1, 2-16:1, 3-18:1, 4-18:1) [mitochondrial membrane]. MLCL (1-16:1, 2-16:1, 4-18:1):PC (1-18:1, 2-18:1) acyltransferase, mitochondrial membrane (No1), encoded by TAZ1.
- 1-acylglycerophosphocholine (18:1) [mitochondrial membrane] + cardiolipin (1-16:1, 2-16:1, 3-18:1, 4-18:1) [mitochondrial membrane] + 8.2305e-06 prot_Q06510 [cytoplasm] -> monolysocardiolipin (1-16:1, 2-16:1, 4-18:1) [mitochondrial membrane] + phosphatidylcholine (1-18:1, 2-18:1) [mitochondrial membrane]. MLCL (1-16:1, 2-16:1, 4-18:1):PC (1-18:1, 2-18:1) acyltransferase, mitochondrial membrane (reversible) (No1), encoded by TAZ1.
- monolysocardiolipin (1-16:1, 2-16:1, 4-18:1) [mitochondrial membrane] + phosphatidylcholine (1-16:1, 2-18:1) [mitochondrial membrane] + 8.2305e-06 prot_Q06510 [cytoplasm] -> 1-acylglycerophosphocholine (16:1) [mitochondrial membrane] + cardiolipin (1-16:1, 2-16:1, 3-18:1, 4-18:1) [mitochondrial membrane]. MLCL (1-16:1, 2-16:1, 4-18:1):PC (1-16:1, 2-18:1) acyltransferase, mitochondrial membrane (No1), encoded by TAZ1.
- 1-acylglycerophosphocholine (16:1) [mitochondrial membrane] + cardiolipin (1-16:0, 2-16:1, 3-18:1, 4-18:1) [mitochondrial membrane] + 8.2305e-06 prot_Q06510 [cytoplasm] -> monolysocardiolipin (1-16:0, 2-16:1, 4-18:1) [mitochondrial membrane] + phosphatidylcholine (1-16:1, 2-18:1) [mitochondrial membrane]. MLCL (1-16:0, 2-16:1, 4-18:1):PC (1-16:1, 2-18:1) acyltransferase, mitochondrial membrane (reversible) (No1), encoded by TAZ1.
- monolysocardiolipin (1-18:0, 2-16:1, 4-18:1) [mitochondrial membrane] + phosphatidylcholine (1-16:1, 2-18:1) [mitochondrial membrane] + 8.2305e-06 prot_Q06510 [cytoplasm] -> 1-acylglycerophosphocholine (16:1) [mitochondrial membrane] + cardiolipin (1-18:0, 2-16:1, 3-18:1, 4-18:1) [mitochondrial membrane]. MLCL (1-18:0, 2-16:1, 4-18:1):PC (1-16:1, 2-18:1) acyltransferase, mitochondrial membrane (No1), encoded by TAZ1.
- 1-acylglycerophosphocholine (16:1) [mitochondrial membrane] + cardiolipin (1-16:1, 2-16:1, 3-18:1, 4-18:1) [mitochondrial membrane] + 8.2305e-06 prot_Q06510 [cytoplasm] -> monolysocardiolipin (1-16:1, 2-16:1, 4-18:1) [mitochondrial membrane] + phosphatidylcholine (1-16:1, 2-18:1) [mitochondrial membrane]. MLCL (1-16:1, 2-16:1, 4-18:1):PC (1-16:1, 2-18:1) acyltransferase, mitochondrial membrane (reversible) (No1), encoded by TAZ1.
- monolysocardiolipin (1-18:1, 2-16:1, 4-18:1) [mitochondrial membrane] + phosphatidylcholine (1-16:1, 2-18:1) [mitochondrial membrane] + 8.2305e-06 prot_Q06510 [cytoplasm] -> 1-acylglycerophosphocholine (16:1) [mitochondrial membrane] + cardiolipin (1-18:1, 2-16:1, 3-18:1, 4-18:1) [mitochondrial membrane]. MLCL (1-18:1, 2-16:1, 4-18:1):PC (1-16:1, 2-18:1) acyltransferase, mitochondrial membrane (No1), encoded by TAZ1.
- cardiolipin (1-18:0, 2-16:1, 3-16:1, 4-18:1) [mitochondrial membrane] + 1-acylglycerophosphocholine (16:1) [mitochondrial membrane] + 8.2305e-06 prot_Q06510 [cytoplasm] -> monolysocardiolipin (1-18:0, 2-16:1, 4-18:1) [mitochondrial membrane] + phosphatidylcholine (1-16:1, 2-16:1) [mitochondrial membrane]. MLCL (1-18:0, 2-16:1, 4-18:1):PC (1-16:1, 2-16:1) acyltransferase, mitochondrial membrane (reversible) (No1), encoded by TAZ1.
- monolysocardiolipin (1-18:0, 2-16:1, 4-18:1) [mitochondrial membrane] + phosphatidylcholine (1-16:0, 2-16:1) [mitochondrial membrane] + 8.2305e-06 prot_Q06510 [cytoplasm] -> cardiolipin (1-18:0, 2-16:1, 3-16:1, 4-18:1) [mitochondrial membrane] + 1-acylglycerophosphocholine (16:0) [mitochondrial membrane]. MLCL (1-18:0, 2-16:1, 4-18:1):PC (1-16:0, 2-16:1) acyltransferase, mitochondrial membrane (No1), encoded by TAZ1.
- H2O [mitochondrial membrane] + cardiolipin (1-18:0, 2-16:1, 3-16:1, 4-18:1) [mitochondrial membrane] + 1.7253e-06 prot_P53264 [cytoplasm] -> H+ [mitochondrial membrane] + monolysocardiolipin (2-16:1, 3-16:1, 4-18:1) [mitochondrial membrane] + stearate [mitochondrial membrane]. CL (1-18:0, 2-16:1, 3-16:1, 4-18:1) phospholipase (1-position), mitochondrial membrane (No1), encoded by CLD1.
- cardiolipin (1-18:0, 2-16:1, 3-16:1, 4-18:1) [mitochondrial membrane] + 1-acylglycerophosphocholine (16:0) [mitochondrial membrane] + 8.2305e-06 prot_Q06510 [cytoplasm] -> monolysocardiolipin (1-18:0, 2-16:1, 4-18:1) [mitochondrial membrane] + phosphatidylcholine (1-16:0, 2-16:1) [mitochondrial membrane]. MLCL (1-18:0, 2-16:1, 4-18:1):PC (1-16:0, 2-16:1) acyltransferase, mitochondrial membrane (reversible) (No1), encoded by TAZ1.
- monolysocardiolipin (1-18:0, 2-16:1, 4-18:1) [mitochondrial membrane] + phosphatidylcholine (1-16:1, 2-16:1) [mitochondrial membrane] + 8.2305e-06 prot_Q06510 [cytoplasm] -> cardiolipin (1-18:0, 2-16:1, 3-16:1, 4-18:1) [mitochondrial membrane] + 1-acylglycerophosphocholine (16:1) [mitochondrial membrane]. MLCL (1-18:0, 2-16:1, 4-18:1):PC (1-16:1, 2-16:1) acyltransferase, mitochondrial membrane (No1), encoded by TAZ1.
- cardiolipin (1-18:0, 2-16:1, 3-16:1, 4-18:1) [mitochondrial membrane] + 1-acylglycerophosphocholine (18:0) [mitochondrial membrane] + 8.2305e-06 prot_Q06510 [cytoplasm] -> monolysocardiolipin (1-18:0, 2-16:1, 4-18:1) [mitochondrial membrane] + phosphatidylcholine (1-18:0, 2-16:1) [mitochondrial membrane]. MLCL (1-18:0, 2-16:1, 4-18:1):PC (1-18:0, 2-16:1) acyltransferase, mitochondrial membrane (reversible) (No1), encoded by TAZ1.
- monolysocardiolipin (1-18:0, 2-16:1, 4-18:1) [mitochondrial membrane] + phosphatidylcholine (1-18:0, 2-16:1) [mitochondrial membrane] + 8.2305e-06 prot_Q06510 [cytoplasm] -> cardiolipin (1-18:0, 2-16:1, 3-16:1, 4-18:1) [mitochondrial membrane] + 1-acylglycerophosphocholine (18:0) [mitochondrial membrane]. MLCL (1-18:0, 2-16:1, 4-18:1):PC (1-18:0, 2-16:1) acyltransferase, mitochondrial membrane (No1), encoded by TAZ1.
- cardiolipin (1-18:0, 2-16:1, 3-16:1, 4-18:1) [mitochondrial membrane] + 1-acylglycerophosphocholine (18:1) [mitochondrial membrane] + 8.2305e-06 prot_Q06510 [cytoplasm] -> monolysocardiolipin (1-18:0, 2-16:1, 4-18:1) [mitochondrial membrane] + phosphatidylcholine (1-18:1, 2-16:1) [mitochondrial membrane]. MLCL (1-18:0, 2-16:1, 4-18:1):PC (1-18:1, 2-16:1) acyltransferase, mitochondrial membrane (reversible) (No1), encoded by TAZ1.
- monolysocardiolipin (1-18:0, 2-16:1, 4-18:1) [mitochondrial membrane] + phosphatidylcholine (1-18:1, 2-16:1) [mitochondrial membrane] + 8.2305e-06 prot_Q06510 [cytoplasm] -> cardiolipin (1-18:0, 2-16:1, 3-16:1, 4-18:1) [mitochondrial membrane] + 1-acylglycerophosphocholine (18:1) [mitochondrial membrane]. MLCL (1-18:0, 2-16:1, 4-18:1):PC (1-18:1, 2-16:1) acyltransferase, mitochondrial membrane (No1), encoded by TAZ1.
- 1-acylglycerophosphocholine (18:1) [mitochondrial membrane] + cardiolipin (1-18:0, 2-16:1, 3-18:1, 4-18:1) [mitochondrial membrane] + 8.2305e-06 prot_Q06510 [cytoplasm] -> monolysocardiolipin (1-18:0, 2-16:1, 4-18:1) [mitochondrial membrane] + phosphatidylcholine (1-18:1, 2-18:1) [mitochondrial membrane]. MLCL (1-18:0, 2-16:1, 4-18:1):PC (1-18:1, 2-18:1) acyltransferase, mitochondrial membrane (reversible) (No1), encoded by TAZ1.
- monolysocardiolipin (1-18:0, 2-16:1, 4-18:1) [mitochondrial membrane] + phosphatidylcholine (1-16:0, 2-18:1) [mitochondrial membrane] + 8.2305e-06 prot_Q06510 [cytoplasm] -> 1-acylglycerophosphocholine (16:0) [mitochondrial membrane] + cardiolipin (1-18:0, 2-16:1, 3-18:1, 4-18:1) [mitochondrial membrane]. MLCL (1-18:0, 2-16:1, 4-18:1):PC (1-16:0, 2-18:1) acyltransferase, mitochondrial membrane (No1), encoded by TAZ1.
- 1-acylglycerophosphocholine (16:0) [mitochondrial membrane] + cardiolipin (1-16:1, 2-16:1, 3-18:1, 4-18:1) [mitochondrial membrane] + 8.2305e-06 prot_Q06510 [cytoplasm] -> monolysocardiolipin (1-16:1, 2-16:1, 4-18:1) [mitochondrial membrane] + phosphatidylcholine (1-16:0, 2-18:1) [mitochondrial membrane]. MLCL (1-16:1, 2-16:1, 4-18:1):PC (1-16:0, 2-18:1) acyltransferase, mitochondrial membrane (reversible) (No1), encoded by TAZ1.
- monolysocardiolipin (1-16:0, 2-18:1, 4-16:1) [mitochondrial membrane] + phosphatidylcholine (1-16:0, 2-18:1) [mitochondrial membrane] + 8.2305e-06 prot_Q06510 [cytoplasm] -> cardiolipin (1-16:0, 2-18:1, 3-18:1, 4-16:1) [mitochondrial membrane] + 1-acylglycerophosphocholine (16:0) [mitochondrial membrane]. MLCL (1-16:0, 2-18:1, 4-16:1):PC (1-16:0, 2-18:1) acyltransferase, mitochondrial membrane (No1), encoded by TAZ1.
- H2O [mitochondrial membrane] + cardiolipin (1-16:0, 2-18:1, 3-18:1, 4-16:1) [mitochondrial membrane] + 1.7253e-06 prot_P53264 [cytoplasm] -> H+ [mitochondrial membrane] + palmitate [mitochondrial membrane] + monolysocardiolipin (2-18:1, 3-18:1, 4-16:1) [mitochondrial membrane]. CL (1-16:0, 2-18:1, 3-18:1, 4-16:1) phospholipase (1-position), mitochondrial membrane (No1), encoded by CLD1.
- cardiolipin (1-16:0, 2-18:1, 3-18:1, 4-16:1) [mitochondrial membrane] + 1-acylglycerophosphocholine (16:0) [mitochondrial membrane] + 8.2305e-06 prot_Q06510 [cytoplasm] -> monolysocardiolipin (1-16:0, 2-18:1, 4-16:1) [mitochondrial membrane] + phosphatidylcholine (1-16:0, 2-18:1) [mitochondrial membrane]. MLCL (1-16:0, 2-18:1, 4-16:1):PC (1-16:0, 2-18:1) acyltransferase, mitochondrial membrane (reversible) (No1), encoded by TAZ1.
- monolysocardiolipin (1-16:0, 2-18:1, 4-16:1) [mitochondrial membrane] + phosphatidylcholine (1-16:0, 2-16:1) [mitochondrial membrane] + 8.2305e-06 prot_Q06510 [cytoplasm] -> cardiolipin (1-16:0, 2-18:1, 3-16:1, 4-16:1) [mitochondrial membrane] + 1-acylglycerophosphocholine (16:0) [mitochondrial membrane]. MLCL (1-16:0, 2-18:1, 4-16:1):PC (1-16:0, 2-16:1) acyltransferase, mitochondrial membrane (No1), encoded by TAZ1.
- H2O [mitochondrial membrane] + cardiolipin (1-16:0, 2-18:1, 3-16:1, 4-16:1) [mitochondrial membrane] + 1.7253e-06 prot_P53264 [cytoplasm] -> H+ [mitochondrial membrane] + palmitate [mitochondrial membrane] + monolysocardiolipin (2-18:1, 3-16:1, 4-16:1) [mitochondrial membrane]. CL (1-16:0, 2-18:1, 3-16:1, 4-16:1) phospholipase (1-position), mitochondrial membrane (No1), encoded by CLD1.
- cardiolipin (1-16:0, 2-18:1, 3-16:1, 4-16:1) [mitochondrial membrane] + 1-acylglycerophosphocholine (16:0) [mitochondrial membrane] + 8.2305e-06 prot_Q06510 [cytoplasm] -> monolysocardiolipin (1-16:0, 2-18:1, 4-16:1) [mitochondrial membrane] + phosphatidylcholine (1-16:0, 2-16:1) [mitochondrial membrane]. MLCL (1-16:0, 2-18:1, 4-16:1):PC (1-16:0, 2-16:1) acyltransferase, mitochondrial membrane (reversible) (No1), encoded by TAZ1.
- monolysocardiolipin (1-16:0, 2-18:1, 4-16:1) [mitochondrial membrane] + phosphatidylcholine (1-16:1, 2-16:1) [mitochondrial membrane] + 8.2305e-06 prot_Q06510 [cytoplasm] -> cardiolipin (1-16:0, 2-18:1, 3-16:1, 4-16:1) [mitochondrial membrane] + 1-acylglycerophosphocholine (16:1) [mitochondrial membrane]. MLCL (1-16:0, 2-18:1, 4-16:1):PC (1-16:1, 2-16:1) acyltransferase, mitochondrial membrane (No1), encoded by TAZ1.
- cardiolipin (1-16:0, 2-18:1, 3-16:1, 4-16:1) [mitochondrial membrane] + 1-acylglycerophosphocholine (16:1) [mitochondrial membrane] + 8.2305e-06 prot_Q06510 [cytoplasm] -> monolysocardiolipin (1-16:0, 2-18:1, 4-16:1) [mitochondrial membrane] + phosphatidylcholine (1-16:1, 2-16:1) [mitochondrial membrane]. MLCL (1-16:0, 2-18:1, 4-16:1):PC (1-16:1, 2-16:1) acyltransferase, mitochondrial membrane (reversible) (No1), encoded by TAZ1.
- monolysocardiolipin (1-16:0, 2-18:1, 4-16:1) [mitochondrial membrane] + phosphatidylcholine (1-18:0, 2-16:1) [mitochondrial membrane] + 8.2305e-06 prot_Q06510 [cytoplasm] -> cardiolipin (1-16:0, 2-18:1, 3-16:1, 4-16:1) [mitochondrial membrane] + 1-acylglycerophosphocholine (18:0) [mitochondrial membrane]. MLCL (1-16:0, 2-18:1, 4-16:1):PC (1-18:0, 2-16:1) acyltransferase, mitochondrial membrane (No1), encoded by TAZ1.
- cardiolipin (1-16:0, 2-18:1, 3-16:1, 4-16:1) [mitochondrial membrane] + 1-acylglycerophosphocholine (18:0) [mitochondrial membrane] + 8.2305e-06 prot_Q06510 [cytoplasm] -> monolysocardiolipin (1-16:0, 2-18:1, 4-16:1) [mitochondrial membrane] + phosphatidylcholine (1-18:0, 2-16:1) [mitochondrial membrane]. MLCL (1-16:0, 2-18:1, 4-16:1):PC (1-18:0, 2-16:1) acyltransferase, mitochondrial membrane (reversible) (No1), encoded by TAZ1.
- monolysocardiolipin (1-16:0, 2-18:1, 4-16:1) [mitochondrial membrane] + phosphatidylcholine (1-18:1, 2-16:1) [mitochondrial membrane] + 8.2305e-06 prot_Q06510 [cytoplasm] -> cardiolipin (1-16:0, 2-18:1, 3-16:1, 4-16:1) [mitochondrial membrane] + 1-acylglycerophosphocholine (18:1) [mitochondrial membrane]. MLCL (1-16:0, 2-18:1, 4-16:1):PC (1-18:1, 2-16:1) acyltransferase, mitochondrial membrane (No1), encoded by TAZ1.
- cardiolipin (1-16:0, 2-18:1, 3-16:1, 4-16:1) [mitochondrial membrane] + 1-acylglycerophosphocholine (18:1) [mitochondrial membrane] + 8.2305e-06 prot_Q06510 [cytoplasm] -> monolysocardiolipin (1-16:0, 2-18:1, 4-16:1) [mitochondrial membrane] + phosphatidylcholine (1-18:1, 2-16:1) [mitochondrial membrane]. MLCL (1-16:0, 2-18:1, 4-16:1):PC (1-18:1, 2-16:1) acyltransferase, mitochondrial membrane (reversible) (No1), encoded by TAZ1.
- monolysocardiolipin (1-16:0, 2-18:1, 4-16:1) [mitochondrial membrane] + phosphatidylcholine (1-16:1, 2-18:1) [mitochondrial membrane] + 8.2305e-06 prot_Q06510 [cytoplasm] -> cardiolipin (1-16:0, 2-18:1, 3-18:1, 4-16:1) [mitochondrial membrane] + 1-acylglycerophosphocholine (16:1) [mitochondrial membrane]. MLCL (1-16:0, 2-18:1, 4-16:1):PC (1-16:1, 2-18:1) acyltransferase, mitochondrial membrane (No1), encoded by TAZ1.
- cardiolipin (1-16:0, 2-18:1, 3-18:1, 4-16:1) [mitochondrial membrane] + 1-acylglycerophosphocholine (16:1) [mitochondrial membrane] + 8.2305e-06 prot_Q06510 [cytoplasm] -> monolysocardiolipin (1-16:0, 2-18:1, 4-16:1) [mitochondrial membrane] + phosphatidylcholine (1-16:1, 2-18:1) [mitochondrial membrane]. MLCL (1-16:0, 2-18:1, 4-16:1):PC (1-16:1, 2-18:1) acyltransferase, mitochondrial membrane (reversible) (No1), encoded by TAZ1.
- monolysocardiolipin (1-16:0, 2-18:1, 4-16:1) [mitochondrial membrane] + phosphatidylcholine (1-18:0, 2-18:1) [mitochondrial membrane] + 8.2305e-06 prot_Q06510 [cytoplasm] -> cardiolipin (1-16:0, 2-18:1, 3-18:1, 4-16:1) [mitochondrial membrane] + 1-acylglycerophosphocholine (18:0) [mitochondrial membrane]. MLCL (1-16:0, 2-18:1, 4-16:1):PC (1-18:0, 2-18:1) acyltransferase, mitochondrial membrane (No1), encoded by TAZ1.
- cardiolipin (1-16:0, 2-18:1, 3-18:1, 4-16:1) [mitochondrial membrane] + 1-acylglycerophosphocholine (18:0) [mitochondrial membrane] + 8.2305e-06 prot_Q06510 [cytoplasm] -> monolysocardiolipin (1-16:0, 2-18:1, 4-16:1) [mitochondrial membrane] + phosphatidylcholine (1-18:0, 2-18:1) [mitochondrial membrane]. MLCL (1-16:0, 2-18:1, 4-16:1):PC (1-18:0, 2-18:1) acyltransferase, mitochondrial membrane (reversible) (No1), encoded by TAZ1.
- monolysocardiolipin (1-16:0, 2-18:1, 4-16:1) [mitochondrial membrane] + phosphatidylcholine (1-18:1, 2-18:1) [mitochondrial membrane] + 8.2305e-06 prot_Q06510 [cytoplasm] -> cardiolipin (1-16:0, 2-18:1, 3-18:1, 4-16:1) [mitochondrial membrane] + 1-acylglycerophosphocholine (18:1) [mitochondrial membrane]. MLCL (1-16:0, 2-18:1, 4-16:1):PC (1-18:1, 2-18:1) acyltransferase, mitochondrial membrane (No1), encoded by TAZ1.
- cardiolipin (1-16:0, 2-18:1, 3-18:1, 4-16:1) [mitochondrial membrane] + 1-acylglycerophosphocholine (18:1) [mitochondrial membrane] + 8.2305e-06 prot_Q06510 [cytoplasm] -> monolysocardiolipin (1-16:0, 2-18:1, 4-16:1) [mitochondrial membrane] + phosphatidylcholine (1-18:1, 2-18:1) [mitochondrial membrane]. MLCL (1-16:0, 2-18:1, 4-16:1):PC (1-18:1, 2-18:1) acyltransferase, mitochondrial membrane (reversible) (No1), encoded by TAZ1.
- monolysocardiolipin (1-18:0, 2-16:1, 4-18:1) [mitochondrial membrane] + phosphatidylcholine (1-18:1, 2-18:1) [mitochondrial membrane] + 8.2305e-06 prot_Q06510 [cytoplasm] -> 1-acylglycerophosphocholine (18:1) [mitochondrial membrane] + cardiolipin (1-18:0, 2-16:1, 3-18:1, 4-18:1) [mitochondrial membrane]. MLCL (1-18:0, 2-16:1, 4-18:1):PC (1-18:1, 2-18:1) acyltransferase, mitochondrial membrane (No1), encoded by TAZ1.
- 1-acylglycerophosphocholine (18:1) [mitochondrial membrane] + cardiolipin (1-18:1, 2-16:1, 3-18:1, 4-18:1) [mitochondrial membrane] + 8.2305e-06 prot_Q06510 [cytoplasm] -> monolysocardiolipin (1-18:1, 2-16:1, 4-18:1) [mitochondrial membrane] + phosphatidylcholine (1-18:1, 2-18:1) [mitochondrial membrane]. MLCL (1-18:1, 2-16:1, 4-18:1):PC (1-18:1, 2-18:1) acyltransferase, mitochondrial membrane (reversible) (No1), encoded by TAZ1.
- monolysocardiolipin (1-18:1, 2-16:1, 4-18:1) [mitochondrial membrane] + phosphatidylcholine (1-18:0, 2-18:1) [mitochondrial membrane] + 8.2305e-06 prot_Q06510 [cytoplasm] -> 1-acylglycerophosphocholine (18:0) [mitochondrial membrane] + cardiolipin (1-18:1, 2-16:1, 3-18:1, 4-18:1) [mitochondrial membrane]. MLCL (1-18:1, 2-16:1, 4-18:1):PC (1-18:0, 2-18:1) acyltransferase, mitochondrial membrane (No1), encoded by TAZ1.
- 1-acylglycerophosphocholine (18:0) [mitochondrial membrane] + cardiolipin (1-16:0, 2-16:1, 3-18:1, 4-18:1) [mitochondrial membrane] + 8.2305e-06 prot_Q06510 [cytoplasm] -> monolysocardiolipin (1-16:0, 2-16:1, 4-18:1) [mitochondrial membrane] + phosphatidylcholine (1-18:0, 2-18:1) [mitochondrial membrane]. MLCL (1-16:0, 2-16:1, 4-18:1):PC (1-18:0, 2-18:1) acyltransferase, mitochondrial membrane (reversible) (No1), encoded by TAZ1.
- monolysocardiolipin (1-18:0, 2-16:1, 4-18:1) [mitochondrial membrane] + phosphatidylcholine (1-18:0, 2-18:1) [mitochondrial membrane] + 8.2305e-06 prot_Q06510 [cytoplasm] -> 1-acylglycerophosphocholine (18:0) [mitochondrial membrane] + cardiolipin (1-18:0, 2-16:1, 3-18:1, 4-18:1) [mitochondrial membrane]. MLCL (1-18:0, 2-16:1, 4-18:1):PC (1-18:0, 2-18:1) acyltransferase, mitochondrial membrane (No1), encoded by TAZ1.
- 1-acylglycerophosphocholine (18:0) [mitochondrial membrane] + cardiolipin (1-16:1, 2-16:1, 3-18:1, 4-18:1) [mitochondrial membrane] + 8.2305e-06 prot_Q06510 [cytoplasm] -> monolysocardiolipin (1-16:1, 2-16:1, 4-18:1) [mitochondrial membrane] + phosphatidylcholine (1-18:0, 2-18:1) [mitochondrial membrane]. MLCL (1-16:1, 2-16:1, 4-18:1):PC (1-18:0, 2-18:1) acyltransferase, mitochondrial membrane (reversible) (No1), encoded by TAZ1.
- monolysocardiolipin (1-16:0, 2-18:1, 4-18:1) [mitochondrial membrane] + phosphatidylcholine (1-18:0, 2-18:1) [mitochondrial membrane] + 8.2305e-06 prot_Q06510 [cytoplasm] -> 1-acylglycerophosphocholine (18:0) [mitochondrial membrane] + cardiolipin (1-16:0, 2-18:1, 3-18:1, 4-18:1) [mitochondrial membrane]. MLCL (1-16:0, 2-18:1, 4-18:1):PC (1-18:0, 2-18:1) acyltransferase, mitochondrial membrane (No1), encoded by TAZ1.
- 1-acylglycerophosphocholine (18:0) [mitochondrial membrane] + cardiolipin (1-18:0, 2-16:1, 3-18:1, 4-18:1) [mitochondrial membrane] + 8.2305e-06 prot_Q06510 [cytoplasm] -> monolysocardiolipin (1-18:0, 2-16:1, 4-18:1) [mitochondrial membrane] + phosphatidylcholine (1-18:0, 2-18:1) [mitochondrial membrane]. MLCL (1-18:0, 2-16:1, 4-18:1):PC (1-18:0, 2-18:1) acyltransferase, mitochondrial membrane (reversible) (No1), encoded by TAZ1.
- monolysocardiolipin (1-16:1, 2-18:1, 4-18:1) [mitochondrial membrane] + phosphatidylcholine (1-18:0, 2-18:1) [mitochondrial membrane] + 8.2305e-06 prot_Q06510 [cytoplasm] -> 1-acylglycerophosphocholine (18:0) [mitochondrial membrane] + cardiolipin (1-16:1, 2-18:1, 3-18:1, 4-18:1) [mitochondrial membrane]. MLCL (1-16:1, 2-18:1, 4-18:1):PC (1-18:0, 2-18:1) acyltransferase, mitochondrial membrane (No1), encoded by TAZ1.
- 1-acylglycerophosphocholine (18:0) [mitochondrial membrane] + cardiolipin (1-18:1, 2-16:1, 3-18:1, 4-18:1) [mitochondrial membrane] + 8.2305e-06 prot_Q06510 [cytoplasm] -> monolysocardiolipin (1-18:1, 2-16:1, 4-18:1) [mitochondrial membrane] + phosphatidylcholine (1-18:0, 2-18:1) [mitochondrial membrane]. MLCL (1-18:1, 2-16:1, 4-18:1):PC (1-18:0, 2-18:1) acyltransferase, mitochondrial membrane (reversible) (No1), encoded by TAZ1.
- monolysocardiolipin (1-18:1, 2-16:1, 4-18:1) [mitochondrial membrane] + phosphatidylcholine (1-18:1, 2-18:1) [mitochondrial membrane] + 8.2305e-06 prot_Q06510 [cytoplasm] -> 1-acylglycerophosphocholine (18:1) [mitochondrial membrane] + cardiolipin (1-18:1, 2-16:1, 3-18:1, 4-18:1) [mitochondrial membrane]. MLCL (1-18:1, 2-16:1, 4-18:1):PC (1-18:1, 2-18:1) acyltransferase, mitochondrial membrane (No1), encoded by TAZ1.
- cardiolipin (1-16:0, 2-18:1, 3-16:1, 4-18:1) [mitochondrial membrane] + 1-acylglycerophosphocholine (18:1) [mitochondrial membrane] + 8.2305e-06 prot_Q06510 [cytoplasm] -> monolysocardiolipin (1-16:0, 2-18:1, 4-18:1) [mitochondrial membrane] + phosphatidylcholine (1-18:1, 2-16:1) [mitochondrial membrane]. MLCL (1-16:0, 2-18:1, 4-18:1):PC (1-18:1, 2-16:1) acyltransferase, mitochondrial membrane (reversible) (No1), encoded by TAZ1.
- monolysocardiolipin (1-16:0, 2-18:1, 4-18:1) [mitochondrial membrane] + phosphatidylcholine (1-16:0, 2-16:1) [mitochondrial membrane] + 8.2305e-06 prot_Q06510 [cytoplasm] -> cardiolipin (1-16:0, 2-18:1, 3-16:1, 4-18:1) [mitochondrial membrane] + 1-acylglycerophosphocholine (16:0) [mitochondrial membrane]. MLCL (1-16:0, 2-18:1, 4-18:1):PC (1-16:0, 2-16:1) acyltransferase, mitochondrial membrane (No1), encoded by TAZ1.
- H2O [mitochondrial membrane] + cardiolipin (1-16:0, 2-18:1, 3-16:1, 4-18:1) [mitochondrial membrane] + 1.7253e-06 prot_P53264 [cytoplasm] -> H+ [mitochondrial membrane] + palmitate [mitochondrial membrane] + monolysocardiolipin (2-18:1, 3-16:1, 4-18:1) [mitochondrial membrane]. CL (1-16:0, 2-18:1, 3-16:1, 4-18:1) phospholipase (1-position), mitochondrial membrane (No1), encoded by CLD1.
- cardiolipin (1-16:0, 2-18:1, 3-16:1, 4-18:1) [mitochondrial membrane] + 1-acylglycerophosphocholine (16:0) [mitochondrial membrane] + 8.2305e-06 prot_Q06510 [cytoplasm] -> monolysocardiolipin (1-16:0, 2-18:1, 4-18:1) [mitochondrial membrane] + phosphatidylcholine (1-16:0, 2-16:1) [mitochondrial membrane]. MLCL (1-16:0, 2-18:1, 4-18:1):PC (1-16:0, 2-16:1) acyltransferase, mitochondrial membrane (reversible) (No1), encoded by TAZ1.
- monolysocardiolipin (1-16:0, 2-18:1, 4-18:1) [mitochondrial membrane] + phosphatidylcholine (1-16:1, 2-16:1) [mitochondrial membrane] + 8.2305e-06 prot_Q06510 [cytoplasm] -> cardiolipin (1-16:0, 2-18:1, 3-16:1, 4-18:1) [mitochondrial membrane] + 1-acylglycerophosphocholine (16:1) [mitochondrial membrane]. MLCL (1-16:0, 2-18:1, 4-18:1):PC (1-16:1, 2-16:1) acyltransferase, mitochondrial membrane (No1), encoded by TAZ1.
- cardiolipin (1-16:0, 2-18:1, 3-16:1, 4-18:1) [mitochondrial membrane] + 1-acylglycerophosphocholine (16:1) [mitochondrial membrane] + 8.2305e-06 prot_Q06510 [cytoplasm] -> monolysocardiolipin (1-16:0, 2-18:1, 4-18:1) [mitochondrial membrane] + phosphatidylcholine (1-16:1, 2-16:1) [mitochondrial membrane]. MLCL (1-16:0, 2-18:1, 4-18:1):PC (1-16:1, 2-16:1) acyltransferase, mitochondrial membrane (reversible) (No1), encoded by TAZ1.
- monolysocardiolipin (1-16:0, 2-18:1, 4-18:1) [mitochondrial membrane] + phosphatidylcholine (1-18:0, 2-16:1) [mitochondrial membrane] + 8.2305e-06 prot_Q06510 [cytoplasm] -> cardiolipin (1-16:0, 2-18:1, 3-16:1, 4-18:1) [mitochondrial membrane] + 1-acylglycerophosphocholine (18:0) [mitochondrial membrane]. MLCL (1-16:0, 2-18:1, 4-18:1):PC (1-18:0, 2-16:1) acyltransferase, mitochondrial membrane (No1), encoded by TAZ1.
- cardiolipin (1-16:0, 2-18:1, 3-16:1, 4-18:1) [mitochondrial membrane] + 1-acylglycerophosphocholine (18:0) [mitochondrial membrane] + 8.2305e-06 prot_Q06510 [cytoplasm] -> monolysocardiolipin (1-16:0, 2-18:1, 4-18:1) [mitochondrial membrane] + phosphatidylcholine (1-18:0, 2-16:1) [mitochondrial membrane]. MLCL (1-16:0, 2-18:1, 4-18:1):PC (1-18:0, 2-16:1) acyltransferase, mitochondrial membrane (reversible) (No1), encoded by TAZ1.
- monolysocardiolipin (1-16:0, 2-18:1, 4-18:1) [mitochondrial membrane] + phosphatidylcholine (1-18:1, 2-16:1) [mitochondrial membrane] + 8.2305e-06 prot_Q06510 [cytoplasm] -> cardiolipin (1-16:0, 2-18:1, 3-16:1, 4-18:1) [mitochondrial membrane] + 1-acylglycerophosphocholine (18:1) [mitochondrial membrane]. MLCL (1-16:0, 2-18:1, 4-18:1):PC (1-18:1, 2-16:1) acyltransferase, mitochondrial membrane (No1), encoded by TAZ1.
- 1-acylglycerophosphocholine (18:1) [mitochondrial membrane] + cardiolipin (1-16:0, 2-18:1, 3-18:1, 4-18:1) [mitochondrial membrane] + 8.2305e-06 prot_Q06510 [cytoplasm] -> monolysocardiolipin (1-16:0, 2-18:1, 4-18:1) [mitochondrial membrane] + phosphatidylcholine (1-18:1, 2-18:1) [mitochondrial membrane]. MLCL (1-16:0, 2-18:1, 4-18:1):PC (1-18:1, 2-18:1) acyltransferase, mitochondrial membrane (reversible) (No1), encoded by TAZ1.
- monolysocardiolipin (1-16:0, 2-18:1, 4-18:1) [mitochondrial membrane] + phosphatidylcholine (1-16:0, 2-18:1) [mitochondrial membrane] + 8.2305e-06 prot_Q06510 [cytoplasm] -> 1-acylglycerophosphocholine (16:0) [mitochondrial membrane] + cardiolipin (1-16:0, 2-18:1, 3-18:1, 4-18:1) [mitochondrial membrane]. MLCL (1-16:0, 2-18:1, 4-18:1):PC (1-16:0, 2-18:1) acyltransferase, mitochondrial membrane (No1), encoded by TAZ1.
- 1-acylglycerophosphocholine (16:0) [mitochondrial membrane] + cardiolipin (1-18:0, 2-16:1, 3-18:1, 4-18:1) [mitochondrial membrane] + 8.2305e-06 prot_Q06510 [cytoplasm] -> monolysocardiolipin (1-18:0, 2-16:1, 4-18:1) [mitochondrial membrane] + phosphatidylcholine (1-16:0, 2-18:1) [mitochondrial membrane]. MLCL (1-18:0, 2-16:1, 4-18:1):PC (1-16:0, 2-18:1) acyltransferase, mitochondrial membrane (reversible) (No1), encoded by TAZ1.
- 1-acylglycerophosphocholine (16:0) [mitochondrial membrane] + cardiolipin (1-18:1, 2-16:1, 3-18:1, 4-18:1) [mitochondrial membrane] + 8.2305e-06 prot_Q06510 [cytoplasm] -> monolysocardiolipin (1-18:1, 2-16:1, 4-18:1) [mitochondrial membrane] + phosphatidylcholine (1-16:0, 2-18:1) [mitochondrial membrane]. MLCL (1-18:1, 2-16:1, 4-18:1):PC (1-16:0, 2-18:1) acyltransferase, mitochondrial membrane (reversible) (No1), encoded by TAZ1.
- 1-acylglycerophosphocholine (16:0) [mitochondrial membrane] + cardiolipin (1-16:0, 2-18:1, 3-18:1, 4-18:1) [mitochondrial membrane] + 8.2305e-06 prot_Q06510 [cytoplasm] -> monolysocardiolipin (1-16:0, 2-18:1, 4-18:1) [mitochondrial membrane] + phosphatidylcholine (1-16:0, 2-18:1) [mitochondrial membrane]. MLCL (1-16:0, 2-18:1, 4-18:1):PC (1-16:0, 2-18:1) acyltransferase, mitochondrial membrane (reversible) (No1), encoded by TAZ1.
- monolysocardiolipin (1-16:0, 2-18:1, 4-18:1) [mitochondrial membrane] + phosphatidylcholine (1-16:1, 2-18:1) [mitochondrial membrane] + 8.2305e-06 prot_Q06510 [cytoplasm] -> 1-acylglycerophosphocholine (16:1) [mitochondrial membrane] + cardiolipin (1-16:0, 2-18:1, 3-18:1, 4-18:1) [mitochondrial membrane]. MLCL (1-16:0, 2-18:1, 4-18:1):PC (1-16:1, 2-18:1) acyltransferase, mitochondrial membrane (No1), encoded by TAZ1.
- 1-acylglycerophosphocholine (16:1) [mitochondrial membrane] + cardiolipin (1-18:0, 2-16:1, 3-18:1, 4-18:1) [mitochondrial membrane] + 8.2305e-06 prot_Q06510 [cytoplasm] -> monolysocardiolipin (1-18:0, 2-16:1, 4-18:1) [mitochondrial membrane] + phosphatidylcholine (1-16:1, 2-18:1) [mitochondrial membrane]. MLCL (1-18:0, 2-16:1, 4-18:1):PC (1-16:1, 2-18:1) acyltransferase, mitochondrial membrane (reversible) (No1), encoded by TAZ1.
- monolysocardiolipin (1-16:1, 2-18:1, 4-18:1) [mitochondrial membrane] + phosphatidylcholine (1-16:1, 2-18:1) [mitochondrial membrane] + 8.2305e-06 prot_Q06510 [cytoplasm] -> 1-acylglycerophosphocholine (16:1) [mitochondrial membrane] + cardiolipin (1-16:1, 2-18:1, 3-18:1, 4-18:1) [mitochondrial membrane]. MLCL (1-16:1, 2-18:1, 4-18:1):PC (1-16:1, 2-18:1) acyltransferase, mitochondrial membrane (No1), encoded by TAZ1.
- 1-acylglycerophosphocholine (16:1) [mitochondrial membrane] + cardiolipin (1-18:1, 2-16:1, 3-18:1, 4-18:1) [mitochondrial membrane] + 8.2305e-06 prot_Q06510 [cytoplasm] -> monolysocardiolipin (1-18:1, 2-16:1, 4-18:1) [mitochondrial membrane] + phosphatidylcholine (1-16:1, 2-18:1) [mitochondrial membrane]. MLCL (1-18:1, 2-16:1, 4-18:1):PC (1-16:1, 2-18:1) acyltransferase, mitochondrial membrane (reversible) (No1), encoded by TAZ1.
- 1-acylglycerophosphocholine (16:1) [mitochondrial membrane] + cardiolipin (1-16:0, 2-18:1, 3-18:1, 4-18:1) [mitochondrial membrane] + 8.2305e-06 prot_Q06510 [cytoplasm] -> monolysocardiolipin (1-16:0, 2-18:1, 4-18:1) [mitochondrial membrane] + phosphatidylcholine (1-16:1, 2-18:1) [mitochondrial membrane]. MLCL (1-16:0, 2-18:1, 4-18:1):PC (1-16:1, 2-18:1) acyltransferase, mitochondrial membrane (reversible) (No1), encoded by TAZ1.